One subsystem of EMBL GEMs Amphibacillus jilinensis Y1, a genome-scale metabolic model of Amphibacillus jilinensis Y1: 18 reactions and 7 genes.
The model file names no subsystems; reactions are grouped by the subsystem or pathway that their identifiers have in BiGG, VMH, KEGG or MetaCyc, so a group may be only a fragment of its pathway.

1. Calcium / sodium antiporter (1:1)
   Calcium [cytosol] + Sodium [periplasm] <-> Sodium [cytosol] + Calcium [periplasm]

2. Cadmium (+2) transport in via permease (no H+)
   Cadmium [periplasm] -> Cadmium [cytosol]
   Genes: WP_017471143.1

3. Chloride transport out via proton antiport (2:1) (periplasm)
   H+ [cytosol] + 2 Chloride [periplasm] -> 2 Chloride [cytosol] + H+ [periplasm]
   Genes: WP_017472921.1

4. Cobalt transport in via permease (no H+)
   Co2+ [periplasm] -> Co2+ [cytosol]
   Genes: WP_017471143.1

5. Copper transport in via permease (no H+)
   Cu2+ [periplasm] -> Cu2+ [cytosol]
   Genes: WP_017471143.1

6. Iron (+2) transport in via permease (no H+)
   Fe2+ [periplasm] -> Fe2+ [cytosol]
   Genes: WP_017471143.1

7. Fe-enterobactin transport via ABC system (periplasm), EC 3.6.3.34
   ATP [cytosol] + H2O [cytosol] + Fe-enterobactin [periplasm] -> ADP [cytosol] + Fe-enterobactin [cytosol] + H+ [cytosol] + Phosphate [cytosol]

8. Fe-enterobactin reduction (Fe(III)-unloading)
   FADH2 + 2 Fe-enterobactin -> 2 Enterochelin + FAD + 2 Fe2+ + 2 H+  (cytosol)

9. Enterochelin transport (secretion periplasm)
   Enterochelin [periplasm] + H+ [periplasm] -> H+ [cytosol] + Enterochelin [extracellular space]

10. Magnesium (Mg+2) ABC transporter (ubtake, periplasm), EC 3.6.3.2
   ATP [cytosol] + H2O [cytosol] + Magnesium [periplasm] -> ADP [cytosol] + H+ [cytosol] + Magnesium [cytosol] + Phosphate [cytosol]
   Genes: WP_017470743.1 or WP_017473701.1

11. Manganese transport in via permease (no H+)
   Mn2+ [periplasm] -> Mn2+ [cytosol]
   Genes: WP_017471143.1

12. Sodium transport out via proton antiport (cytoplasm to periplasm)
   Sodium [cytosol] + H+ [periplasm] -> H+ [cytosol] + Sodium [periplasm]
   Genes: WP_017470452.1

13. Ammonia reversible transport (periplasm)
   Ammonium [periplasm] <-> Ammonium [cytosol]
   Genes: none (spontaneous)

14. Nitrate transport in via nitrite antiport (periplasm)
   Nitrite [cytosol] + Nitrate [periplasm] -> Nitrate [cytosol] + Nitrite [periplasm]

15. Sulfate transport in via proton symport (periplasm to cytoplasm)
   H+ [periplasm] + Sulfate [periplasm] -> H+ [cytosol] + Sulfate [cytosol]

16. Zinc transport in via permease (no H+)
   Zinc [periplasm] -> Zinc [cytosol]
   Genes: WP_017471143.1

17. Potassium transport in via proton symport (periplasm)
   H+ [periplasm] + Potassium [periplasm] -> H+ [cytosol] + Potassium [cytosol]
   Genes: WP_017470408.1 or WP_017473853.1

18. Potassium transport out via proton antiport (periplasm)
   Potassium [cytosol] + H+ [periplasm] -> H+ [cytosol] + Potassium [periplasm]
   Genes: WP_017473853.1

Subsystem: Inorganic Ion Transport and Metabolism